Lysine metabolism in Roseivirga echinicomitans KMM 6058
Subsystem of EMBL GEMs Roseivirga echinicomitans KMM 6058, a genome-scale metabolic model of Roseivirga echinicomitans KMM 6058. It holds 16 reactions and 10 genes.
The model file names no subsystems; reactions are grouped by the subsystem or pathway that their identifiers have in BiGG, VMH, KEGG or MetaCyc, so a group may be only a fragment of its pathway.

1. Lysine oxygenase (LYSMO), EC 1.13.12.2
   L-Lysine + O2 -> CO2 + H+ + H2O + 5-Aminopentanamide  (cytosol)

2. APENTAMAH, EC 3.5.1.30
   H2O + 5-Aminopentanamide -> 5-Aminopentanoate + Ammonia  (cytosol)
   Genes: WP_068418940.1

3. 5-aminopentanoate:2-oxoglutarate aminotransferase (APTNAT), EC 2.6.1.48
   2-Oxoglutarate + 5-Aminopentanoate <-> L-Glutamate + 5-Oxopentanoate  (cytosol)
   Genes: WP_068419303.1

4. 2 aminoadipate transaminase (AATA), EC 2.6.1.39
   L-Glutamate + 2 Oxoadipate <-> 2-Oxoglutarate + L 2 Aminoadipate  (cytosol)

5. D Lysine2 oxoglutarate aminotransferase (DLYSOXGAT)
   2-Oxoglutarate + D-Lysine <-> D-Glutamate + 6-Amino-2-oxohexanoate  (cytosol)

6. PPD2CSPp spontaneous cyclization reaction (AOXHEXCYCL)
   6-Amino-2-oxohexanoate <-> H2O + Delta1-Piperideine-2-carboxylate  (cytosol)

7. L PipecolateNADP 2 oxidoreductase (1PPDCRc), EC 1.5.1.21
   H+ + NADPH + Delta1-Piperideine-2-carboxylate -> NADP+ + L-Pipecolate  (cytosol)

8. L Pipecolateoxygen 1 6 oxidoreductase (LPCOXc), EC 1.5.3.7
   O2 + L-Pipecolate -> H+ + Hydrogen peroxide + 2,3,4,5-Tetrahydropyridine-2-carboxylate  (cytosol)

9. AAPSAS (AADSACYCL), EC 1.2.1.31, 1.4.1.18
   H+ + H2O + 2,3,4,5-Tetrahydropyridine-2-carboxylate <-> L 2 Aminoadipate 6 semialdehyde  (cytosol)

10. L-aminoadipate-semialdehyde dehydrogenase (NADH) (AASAD3), EC 1.2.1.31
   H2O + NAD+ + L 2 Aminoadipate 6 semialdehyde -> 2 H+ + NADH + L 2 Aminoadipate  (cytosol)
   Genes: WP_068409960.1

11. Glutarate-semialdehyde:NAD+ oxidoreductase (OXPTNDH), EC 1.2.1.20
   H2O + NAD+ + 5-Oxopentanoate -> 2 H+ + NADH + Glutarate  (cytosol)
   Genes: WP_053224098.1 or WP_068418465.1 or WP_068419317.1

12. Glutaryl-CoA synthetase (GLCOAS), EC 6.2.1.6
   ATP + CoA + Glutarate -> ADP + Phosphate + Glutaryl-CoA  (cytosol)
   Genes: WP_068418673.1

13. Glutaryl-CoA dehydrogenase (citosol) (GLUTCOADHc), EC 1.3.99.7
   FAD + H+ + Glutaryl-CoA -> Crotonoyl-CoA + CO2 + FADH2  (cytosol)
   Genes: WP_068418031.1

14. Lysine racemase (LYSRC), EC 5.1.1.9
   L-Lysine <-> D-Lysine  (cytosol)

15. 2 Oxoadipatelipoamde 2 oxidoreductase decarboxylating and acceptor succinylating (OXOADLR), EC 1.2.4.2
   H+ + 2 Oxoadipate + Lipoamide -> CO2 + S-Glutaryldihydrolipoamide  (cytosol)
   Genes: WP_068418626.1

16. Glutaryl CoAdihydrolipoamide S succinyltransferase (GLCOASYNT), EC 2.3.1.61
   CoA + S-Glutaryldihydrolipoamide -> Dihydrolipoamide + Glutaryl-CoA  (cytosol)
   Genes: WP_068418629.1